Organism: Halobacteroides halobius DSM 5150. Proteins placed by automatic annotation (unreviewed entries).

Member: aldose 1-epimerase (EC 5.1.3.3). Genes: Halha_1735 (L0K8Q8), Halha_1320 (L0K9Q2)
  alpha-D-glucose = beta-D-glucose [RHEA:10264]

Pathway: hexose metabolism (carbohydrate metabolism) in Halobacteroides halobius DSM 5150.
